A KEGG organism pathway
Organism: Sulfurimicrobium lacus skT11 (Prokaryotes > Bacteria > Betaproteobacteria > Sulfurimicrobium)
Derived from the reference map by orthology, which does not show that the pathway is active here.
Only part of this genome's gene assignments is listed here.

[Reaction sequence 1]
(1) IMP => Xanthosine 5'-phosphate. IMP + NAD+ + H2O <=> Xanthosine 5'-phosphate + NADH + H+ (R01130, EC 1.1.1.205). Catalysed by IMP dehydrogenase: guaB (SKTS_20300).
(2) Xanthosine 5'-phosphate => GMP. ATP + Xanthosine 5'-phosphate + Ammonia <=> AMP + Diphosphate + GMP (R01230, EC 6.3.5.2). Catalysed by GMP synthase (glutamine-hydrolysing): guaA (SKTS_20310). Alternatively: ATP + Xanthosine 5'-phosphate + L-Glutamine + H2O <=> AMP + Diphosphate + GMP + L-Glutamate (R01231, EC 6.3.5.2). Catalysed by GMP synthase (glutamine-hydrolysing): guaA.
(3) GMP <=> GDP. ATP + GMP <=> ADP + GDP (R00332, EC 2.7.4.8). Catalysed by guanylate kinase: gmk (SKTS_29870).
(4) GDP <=> GTP. ATP + GDP <=> ADP + GTP (R00330, EC 2.7.4.6). Catalysed by nucleoside-diphosphate kinase: ndk (SKTS_26670).

[Reaction sequence 2]
(1) IMP => N6-(1,2-Dicarboxyethyl)-AMP. GTP + IMP + L-Aspartate <=> GDP + Orthophosphate + N6-(1,2-Dicarboxyethyl)-AMP (R01135, EC 6.3.4.4). Catalysed by adenylosuccinate synthase: purA (SKTS_26500).
(2) N6-(1,2-Dicarboxyethyl)-AMP => AMP. N6-(1,2-Dicarboxyethyl)-AMP <=> Fumarate + AMP (R01083, EC 4.3.2.2). Catalysed by adenylosuccinate lyase: purB (SKTS_28900).
(3) AMP <=> ADP. ATP + AMP <=> 2 ADP (R00127, EC 2.7.4.3). Catalysed by adenylate kinase: adk (SKTS_11780).
(4) ADP <=> ATP. ATP + NDP <=> ADP + Nucleoside triphosphate (R00331, EC 2.7.4.6). Catalysed by nucleoside-diphosphate kinase: ndk.

[Reaction sequence 3]
(1) ADP => dADP. dADP + Thioredoxin disulfide + H2O <=> Thioredoxin + ADP (R02017, EC 1.17.4.1). Catalysed by ribonucleoside-diphosphate reductase alpha chain: SKTS_10680, nrdA (SKTS_27960); ribonucleoside-diphosphate reductase beta chain: nrdB (SKTS_27950).
(2) dADP <=> dATP. ATP + dADP <=> ADP + dATP (R01137, EC 2.7.4.6). Catalysed by nucleoside-diphosphate kinase: ndk.
(3) New starting compound: GDP => dGDP. dGDP + Thioredoxin disulfide + H2O <=> GDP + Thioredoxin (R02019, EC 1.17.4.1). Catalysed by ribonucleoside-diphosphate reductase alpha chain: SKTS_10680, nrdA; ribonucleoside-diphosphate reductase beta chain: nrdB.
(4) dGDP <=> dGTP. ATP + dGDP <=> ADP + dGTP (R01857, EC 2.7.4.6). Catalysed by nucleoside-diphosphate kinase: ndk.
(5) New starting compound: CDP => dCDP. dCDP + Thioredoxin disulfide + H2O <=> Thioredoxin + CDP (R02024, EC 1.17.4.1). Catalysed by ribonucleoside-diphosphate reductase alpha chain: SKTS_10680, nrdA; ribonucleoside-diphosphate reductase beta chain: nrdB.
(6) dCDP => dCTP. ATP + dCDP <=> ADP + dCTP (R02326, EC 2.7.4.6). Catalysed by nucleoside-diphosphate kinase: ndk.
(7) New starting compound: UDP => dUDP. dUDP + Thioredoxin disulfide + H2O <=> Thioredoxin + UDP (R02018, EC 1.17.4.1). Catalysed by ribonucleoside-diphosphate reductase alpha chain: SKTS_10680, nrdA; ribonucleoside-diphosphate reductase beta chain: nrdB.
(8) dUDP => dUTP. ATP + dUDP <=> ADP + dUTP (R02331, EC 2.7.4.6). Catalysed by nucleoside-diphosphate kinase: ndk.

[Reaction sequence 4 (genes listed for only part of it)]
(1) 5-Phospho-alpha-D-ribose 1-diphosphate + L-Glutamine => 5-Phosphoribosylamine. 5-Phosphoribosylamine + Diphosphate + L-Glutamate <=> L-Glutamine + 5-Phospho-alpha-D-ribose 1-diphosphate + H2O (R01072, EC 2.4.2.14). Catalysed by amidophosphoribosyltransferase: purF (SKTS_13140).
(2) 5-Phosphoribosylamine => 5'-Phosphoribosylglycinamide. ATP + 5-Phosphoribosylamine + Glycine <=> ADP + Orthophosphate + 5'-Phosphoribosylglycinamide (R04144, EC 6.3.4.13). Catalysed by phosphoribosylamine---glycine ligase: purD (SKTS_35620).
(3) 5'-Phosphoribosylglycinamide => 5'-Phosphoribosyl-N-formylglycinamide. 10-Formyltetrahydrofolate + 5'-Phosphoribosylglycinamide <=> Tetrahydrofolate + 5'-Phosphoribosyl-N-formylglycinamide (R04325, EC 2.1.2.2). Catalysed by phosphoribosylglycinamide formyltransferase 1: purN (SKTS_11190). Alternatively: Formate + ATP + 5'-Phosphoribosylglycinamide <=> ADP + Orthophosphate + 5'-Phosphoribosyl-N-formylglycinamide (R06974, EC 6.3.1.21). Catalysed by phosphoribosylglycinamide formyltransferase 2: purT (SKTS_26830).
(4) 5'-Phosphoribosyl-N-formylglycinamide => 2-(Formamido)-N1-(5'-phosphoribosyl)acetamidine. ATP + 5'-Phosphoribosyl-N-formylglycinamide + L-Glutamine + H2O <=> ADP + Orthophosphate + 2-(Formamido)-N1-(5'-phosphoribosyl)acetamidine + L-Glutamate (R04463, EC 6.3.5.3). Catalysed by phosphoribosylformylglycinamidine synthase: purL (SKTS_24040).
(5) 2-(Formamido)-N1-(5'-phosphoribosyl)acetamidine => Aminoimidazole ribotide. ATP + 2-(Formamido)-N1-(5'-phosphoribosyl)acetamidine <=> ADP + Orthophosphate + Aminoimidazole ribotide (R04208, EC 6.3.3.1). Catalysed by phosphoribosylformylglycinamidine cyclo-ligase: purM (SKTS_11200).
(6) Aminoimidazole ribotide => 5-Carboxyamino-1-(5-phospho-D-ribosyl)imidazole. Reaction R07404.
(7) 5-Carboxyamino-1-(5-phospho-D-ribosyl)imidazole <=> 1-(5-Phospho-D-ribosyl)-5-amino-4-imidazolecarboxylate (R07405, EC 5.4.99.18). Catalysed by 5-(carboxyamino)imidazole ribonucleotide mutase: purE-2_1 (SKTS_03780), purE-2_2 (SKTS_05850).
(8) 1-(5-Phospho-D-ribosyl)-5-amino-4-imidazolecarboxylate <=> 1-(5'-Phosphoribosyl)-5-amino-4-(N-succinocarboxamide)-imidazole. ATP + 1-(5-Phospho-D-ribosyl)-5-amino-4-imidazolecarboxylate + L-Aspartate <=> ADP + Orthophosphate + 1-(5'-Phosphoribosyl)-5-amino-4-(N-succinocarboxamide)-imidazole (R04591, EC 6.3.2.6). Catalysed by phosphoribosylaminoimidazole-succinocarboxamide synthase: purC (SKTS_03790).
(9) 1-(5'-Phosphoribosyl)-5-amino-4-(N-succinocarboxamide)-imidazole <=> 1-(5'-Phosphoribosyl)-5-amino-4-imidazolecarboxamide. 1-(5'-Phosphoribosyl)-5-amino-4-(N-succinocarboxamide)-imidazole <=> Fumarate + 1-(5'-Phosphoribosyl)-5-amino-4-imidazolecarboxamide (R04559, EC 4.3.2.2). Catalysed by adenylosuccinate lyase: purB.
(10) 1-(5'-Phosphoribosyl)-5-amino-4-imidazolecarboxamide => 1-(5'-Phosphoribosyl)-5-formamido-4-imidazolecarboxamide. 10-Formyltetrahydrofolate + 1-(5'-Phosphoribosyl)-5-amino-4-imidazolecarboxamide <=> Tetrahydrofolate + 1-(5'-Phosphoribosyl)-5-formamido-4-imidazolecarboxamide (R04560, EC 2.1.2.3). Catalysed by phosphoribosylaminoimidazolecarboxamide formyltransferase / IMP cyclohydrolase: purH (SKTS_35630).
(11) 1-(5'-Phosphoribosyl)-5-formamido-4-imidazolecarboxamide <=> IMP. IMP + H2O <=> 1-(5'-Phosphoribosyl)-5-formamido-4-imidazolecarboxamide (R01127, EC 3.5.4.10). Catalysed by phosphoribosylaminoimidazolecarboxamide formyltransferase / IMP cyclohydrolase: purH.

[Reaction sequence 5 (genes listed for only part of it)]
(1) AMP => IMP. Reaction R00181.
(2) IMP => Inosine. IMP + H2O <=> Inosine + Orthophosphate (R01126, EC 3.1.3.5, 3.1.3.-). Catalysed by 5'/3'-nucleotidase: surE (SKTS_24570); GMP/IMP 5'-nucleotidase: SKTS_24380.
(3) From the substrate of step 1: AMP => Adenosine. AMP + H2O <=> Adenosine + Orthophosphate (R00183, EC 3.1.3.5). Catalysed by 5'/3'-nucleotidase: surE.
(4) Adenosine => Inosine. Adenosine + H2O <=> Inosine + Ammonia (R01560, EC 3.5.4.4). Catalysed by purine-nucleoside/S-methyl-5'-thioadenosine phosphorylase / adenosine deaminase: SKTS_26380.
(5) Inosine <=> Hypoxanthine. Inosine + Orthophosphate <=> Hypoxanthine + alpha-D-Ribose 1-phosphate (R01863, EC 2.4.2.1). Catalysed by purine-nucleoside/S-methyl-5'-thioadenosine phosphorylase / adenosine deaminase: SKTS_26380; purine/pyrimidine-nucleoside phosphorylase: SKTS_30220.
(6) Hypoxanthine => Xanthine. Reaction R01768 or R01769.
(7) Xanthine => Urate. Reaction R02103 or R02107.

[Reaction sequence 6 (genes listed for only part of it)]
(1) GMP => Guanosine. GMP + H2O <=> Guanosine + Orthophosphate (R01227, EC 3.1.3.5, 3.1.3.-). Catalysed by 5'/3'-nucleotidase: surE; GMP/IMP 5'-nucleotidase: SKTS_24380.
(2) Guanosine <=> Guanine. Guanosine + Orthophosphate <=> Guanine + alpha-D-Ribose 1-phosphate (R02147, EC 2.4.2.1). Catalysed by purine-nucleoside/S-methyl-5'-thioadenosine phosphorylase / adenosine deaminase: SKTS_26380; purine/pyrimidine-nucleoside phosphorylase: SKTS_30220.
(3) Guanine => Xanthine. Reaction R01676.
(4) Xanthine => Urate. Reaction R02103 or R02107.

[Further reactions]
* D-Ribose 5-phosphate => 5-Phospho-alpha-D-ribose 1-diphosphate. ATP + D-Ribose 5-phosphate <=> AMP + 5-Phospho-alpha-D-ribose 1-diphosphate (R01049, EC 2.7.6.1). Catalysed by ribose-phosphate pyrophosphokinase: prs (SKTS_34130).
* AMP => Adenine. AMP + H2O <=> Adenine + D-Ribose 5-phosphate (R00182, EC 3.2.2.4). Catalysed by pyrimidine/purine-5'-nucleotide nucleosidase: SKTS_15130.
* Hypoxanthine => IMP. IMP + Diphosphate <=> Hypoxanthine + 5-Phospho-alpha-D-ribose 1-diphosphate (R01132, EC 2.4.2.8). Catalysed by hypoxanthine phosphoribosyltransferase: SKTS_24610.
* dAMP <=> dADP. ATP + dAMP <=> ADP + dADP (R01547, EC 2.7.4.3). Catalysed by adenylate kinase: adk.
* dAMP <=> Deoxyadenosine. dAMP + H2O <=> Deoxyadenosine + Orthophosphate (R02088, EC 3.1.3.5, 3.1.3.89). Catalysed by 5'/3'-nucleotidase: surE; 5'-nucleotidase: SKTS_08100.
* Adenosine <=> AMP. ATP + Adenosine <=> ADP + AMP (R00185, EC 2.7.1.20). Catalysed by adenosine kinase: SKTS_33750.
* Adenosine <=> Adenine. Adenosine + Orthophosphate <=> Adenine + alpha-D-Ribose 1-phosphate (R01561, EC 2.4.2.1). Catalysed by purine-nucleoside/S-methyl-5'-thioadenosine phosphorylase / adenosine deaminase: SKTS_26380; purine/pyrimidine-nucleoside phosphorylase: SKTS_30220.
* Xanthine => Xanthosine 5'-phosphate. Xanthosine 5'-phosphate + Diphosphate <=> Xanthine + 5-Phospho-alpha-D-ribose 1-diphosphate (R02142, EC 2.4.2.8). Catalysed by hypoxanthine phosphoribosyltransferase: SKTS_24610.
* Xanthosine 5'-phosphate => Xanthosine. Xanthosine 5'-phosphate + H2O <=> Xanthosine + Orthophosphate (R02719, EC 3.1.3.5). Catalysed by 5'/3'-nucleotidase: surE.
* Xanthosine <=> Xanthine. Xanthosine + Orthophosphate <=> Xanthine + alpha-D-Ribose 1-phosphate (R02297, EC 2.4.2.1). Catalysed by purine/pyrimidine-nucleoside phosphorylase: SKTS_30220.
* Oxamate => Oxalate + Ammonia. Oxamate + H2O <=> Oxalate + Ammonia (R11617, EC 3.5.1.126). Catalysed by oxamate amidohydrolase: SKTS_29660.
* P1,P4-Bis(5'-adenosyl)tetraphosphate => ADP. P1,P4-Bis(5'-adenosyl)tetraphosphate + H2O <=> 2 ADP (R00125, EC 3.6.1.41). Catalysed by bis(5'-nucleosyl)-tetraphosphatase (symmetrical): apaH (SKTS_33770).
* ATP => 3',5'-Cyclic AMP. ATP <=> 3',5'-Cyclic AMP + Diphosphate (R00089, EC 4.6.1.1). Catalysed by adenylate cyclase: SKTS_17960.
* ATP => dATP. ATP + Formate <=> dATP + CO2 + H2O (R11634, EC 1.1.98.6). Catalysed by ribonucleoside-triphosphate reductase (formate): SKTS_29770.
* Guanine => GMP. GMP + Diphosphate <=> Guanine + 5-Phospho-alpha-D-ribose 1-diphosphate (R01229, EC 2.4.2.8). Catalysed by hypoxanthine phosphoribosyltransferase: SKTS_24610.
* dGTP => dGMP. dGTP + H2O <=> dGMP + Diphosphate (R01855, EC 3.6.1.-). Catalysed by XTP/dITP diphosphohydrolase: SKTS_06440.
* dGMP <=> Deoxyguanosine. dGMP + H2O <=> Deoxyguanosine + Orthophosphate (R01968, EC 3.1.3.5, 3.1.3.89). Catalysed by 5'/3'-nucleotidase: surE; 5'-nucleotidase: SKTS_08100.
* dGMP <=> dGDP. ATP + dGMP <=> ADP + dGDP (R02090, EC 2.7.4.8). Catalysed by guanylate kinase: gmk.
* N6-Succino-2-amino-2'-deoxyadenylate => dZMP. N6-Succino-2-amino-2'-deoxyadenylate <=> dZMP + Fumarate (R12851, EC 4.3.2.2). Catalysed by adenylosuccinate lyase: purB.
* dZMP => dZDP. dZMP + ATP <=> dZDP + ADP (R12852, EC 2.7.4.8). Catalysed by guanylate kinase: gmk.
* dZDP => dZTP. dZDP + ATP <=> dZTP + ADP (R12853, EC 2.7.4.6). Catalysed by nucleoside-diphosphate kinase: ndk.
* dGTP => Deoxyguanosine. dGTP + H2O <=> Deoxyguanosine + Triphosphate (R01856, EC 3.1.5.1). Catalysed by dGTPase: SKTS_03460.
* GTP => Guanosine 3'-diphosphate 5'-triphosphate. ATP + GTP <=> AMP + Guanosine 3'-diphosphate 5'-triphosphate (R00429, EC 2.7.6.5). Catalysed by GTP pyrophosphokinase: relA (SKTS_24190); GTP diphosphokinase / guanosine-3',5'-bis(diphosphate) 3'-diphosphatase: SKTS_29890.
* Guanosine 3'-diphosphate 5'-triphosphate <=> Guanosine 3',5'-bis(diphosphate). Guanosine 3'-diphosphate 5'-triphosphate + H2O <=> Guanosine 3',5'-bis(diphosphate) + Orthophosphate (R03409, EC 3.6.1.11, 3.6.1.40). Catalysed by exopolyphosphatase / guanosine-5'-triphosphate,3'-diphosphate pyrophosphatase: ppx (SKTS_34510).
* Guanosine 3',5'-bis(diphosphate) <=> GDP. Guanosine 3',5'-bis(diphosphate) + H2O <=> GDP + Diphosphate (R00336, EC 3.1.7.2). Catalysed by GTP diphosphokinase / guanosine-3',5'-bis(diphosphate) 3'-diphosphatase: SKTS_29890.
* GTP => 3',5'-Cyclic GMP. GTP <=> 3',5'-Cyclic GMP + Diphosphate (R00434, EC 4.6.1.1). Catalysed by adenylate cyclase: SKTS_17960.
* GTP => dGTP. GTP + Formate <=> dGTP + CO2 + H2O (R11633, EC 1.1.98.6). Catalysed by ribonucleoside-triphosphate reductase (formate): SKTS_29770.
* IDP <=> ITP. ATP + IDP <=> ADP + ITP (R00722, EC 2.7.4.6). Catalysed by nucleoside-diphosphate kinase: ndk.
* ITP => IMP. ITP + H2O <=> IMP + Diphosphate (R00720, EC 3.6.1.66). Catalysed by XTP/dITP diphosphohydrolase: SKTS_06440.
* ADP-ribose => D-Ribose 5-phosphate. ADP-ribose + H2O <=> AMP + D-Ribose 5-phosphate (R01054, EC 3.6.1.13, 3.6.1.-). Catalysed by ADP-ribose diphosphatase: SKTS_06820.
* alpha-D-Ribose 1-phosphate <=> D-Ribose 5-phosphate (R01057, EC 5.4.2.2). Catalysed by phosphoglucomutase: SKTS_27860; phosphomannomutase / phosphoglucomutase: pgm (SKTS_11920).
* XTP => Xanthosine 5'-phosphate. XTP + H2O <=> Xanthosine 5'-phosphate + Diphosphate (R02720, EC 3.6.1.66). Catalysed by XTP/dITP diphosphohydrolase: SKTS_06440.
* dIDP <=> dITP. ATP + dIDP <=> ADP + dITP (R03530, EC 2.7.4.6). Catalysed by nucleoside-diphosphate kinase: ndk.
* dITP => 2'-Deoxyinosine 5'-phosphate. dITP + H2O <=> 2'-Deoxyinosine 5'-phosphate + Diphosphate (R03531, EC 3.6.1.66). Catalysed by XTP/dITP diphosphohydrolase: SKTS_06440.
* 3'-AMP => Adenosine. 3'-AMP + H2O <=> Adenosine + Orthophosphate (R01562, EC 3.1.3.6). Catalysed by 5'/3'-nucleotidase: surE.
* Guanosine 3'-phosphate => Guanosine. Guanosine 3'-phosphate + H2O <=> Guanosine + Orthophosphate (R02148, EC 3.1.3.6). Catalysed by 5'/3'-nucleotidase: surE.

Name of this pathway: Purine metabolism - Sulfurimicrobium lacus skT11
KEGG pathway slac00230
Class: Metabolism > Nucleotide metabolism

[Modules complete in this genome]
* Adenine ribonucleotide biosynthesis, IMP => ADP,ATP (M00049)
* Guanine ribonucleotide biosynthesis, IMP => GDP,GTP (M00050)
* Deoxyribonucleotide biosynthesis, ADP/GDP/CDP/UDP => dATP/dGTP/dCTP/dUTP (M00053)
* PRPP biosynthesis, ribose-5P => PRPP (M00005)
